Znf131
Organism: Mus musculus (translated from human by orthology)
Identifier: Q8K3J5
Protein name: Zinc finger and BTB domain-containing protein 35

Regulation collected from pathway and interaction resources:
Hif1a (Hypoxia-inducible factor 1-alpha) regulates transcription of Znf131 [JASPAR, PAZAR, DoRothEA confidence C; PMID 19828020]
Binding partners, no direction known: Fhl2 [HINT, HuRI, IntAct; PMID 33961781, 25416956, 32296183]; Fhl5 [HINT, HuRI, IntAct; PMID 33961781, 32296183]